Organism: Streptomyces violaceus subsp. violarus. Proteins placed by automatic annotation (unreviewed entries).

Sub-pathway: UDP-N-acetyl-alpha-D-glucosamine from N-acetyl-alpha-D-glucosamine 1-phosphate
Step 1 of 1: UDP-N-acetylglucosamine diphosphorylase (EC 2.7.7.23); glucosamine-1-phosphate N-acetyltransferase (EC 2.3.1.157). Genes: glmU (FHS41_006822, A0A7W5F4Y5)
  N-acetyl-alpha-D-glucosamine 1-phosphate + UTP + H(+) = UDP-N-acetyl-alpha-D-glucosamine + diphosphate [RHEA:13509]
  alpha-D-glucosamine 1-phosphate + acetyl-CoA = N-acetyl-alpha-D-glucosamine 1-phosphate + CoA + H(+) [RHEA:13725]

Pathway: UDP-N-acetyl-alpha-D-glucosamine biosynthesis (nucleotide-sugar biosynthesis) in Streptomyces violaceus subsp. violarus.
